5-phospho-alpha-D-ribose 1-diphosphate biosynthesis in Haloplanus salinus

Class: Metabolic intermediate biosynthesis. Proteins placed by automatic annotation (unreviewed entries).

Sub-pathway: 5-phospho-alpha-D-ribose 1-diphosphate from D-ribose 5-phosphate (route I)
Step 1 of 1: ribose-phosphate diphosphokinase (EC 2.7.6.1). Genes: prs (DU504_08295, A0A368NDB3)
  D-ribose 5-phosphate + ATP = 5-phospho-alpha-D-ribose 1-diphosphate + AMP + H(+) [RHEA:15609]
